Nucleotides and nucleic acids in Facklamia ignava CCUG 37419
Subsystem of EMBL GEMs Facklamia ignava CCUG 37419, a genome-scale metabolic model of Facklamia ignava CCUG 37419. It holds 6 reactions and 2 genes.
The model file names no subsystems; reactions are grouped by the subsystem or pathway that their identifiers have in BiGG, VMH, KEGG or MetaCyc, so a group may be only a fragment of its pathway.

reaction | equation | compartment | EC | gene rule | PMID
NAD kinase  GTP | GTP + NAD+ -> GDP + H+ + NADP+ | cytosol | 2.7.1.23 | WP_006702132.1 | -
NAD kinase  dATP | DATP + NAD+ -> DADP + H+ + NADP+ | cytosol | 2.7.1.23 | WP_006702132.1 | -
NAD kinase  dGTP | DGTP + NAD+ -> DGDP + H+ + NADP+ | cytosol | 2.7.1.23 | WP_006702132.1 | -
NAD kinase  dCTP | DCTP + NAD+ -> DCDP + H+ + NADP+ | cytosol | 2.7.1.23 | WP_006702132.1 | -
NAD kinase  dTTP | DTTP + NAD+ -> DTDP + H+ + NADP+ | cytosol | 2.7.1.23 | WP_006702132.1 | -
Phosphoribosylaminoimidazole synthetase | ATP + 2-(Formamido)-N1-(5-phospho-D-ribosyl)acetamidine -> ADP + 5-amino-1-(5-phospho-D-ribosyl)imidazole + H+ + Phosphate | cytosol | 6.3.3.1 | WP_006701904.1 | -